One subsystem of 9544 (GEMsforTrophicLevels), a genome-scale metabolic model of Macaca mulatta: 8 reactions and 9 genes.

1. HMR_3356, EC 1.3.3.6
   (13Z)-eicosenoyl-CoA + O2 → H2O2 + trans,cis-2,13-eicosadienoyl-CoA  (peroxisome)
   Genes: ACOX3 or ACOX1

2. HMR_3357, EC 4.2.1.17
   H2O + trans,cis-2,13-eicosadienoyl-CoA → 3(S)-hydroxy-13-cis-eicosenoyl-CoA  (peroxisome)
   Genes: HADHA and ECI2 and ECI1 and EHHADH

3. HMR_3358, EC 1.1.1.35, 1.1.1.211
   3(S)-hydroxy-13-cis-eicosenoyl-CoA + NAD+ → 3-oxo-13-cis-eicosenoyl-CoA + H+ + NADH  (peroxisome)
   Genes: ACAA1 and ENSMMUG00000017685 and EHHADH

4. HMR_3359, EC 2.3.1.16
   3-oxo-13-cis-eicosenoyl-CoA + CoA → acetyl-CoA + cis-vaccenoyl-CoA  (peroxisome)
   Genes: ACAA1 and MYO5B

5. HMR_3360, EC 1.3.3.6
   cis-vaccenoyl-CoA + O2 → H2O2 + trans,cis-octadeca-2,11-dienoyl-CoA  (peroxisome)
   Genes: ACOX3 or ACOX1

6. HMR_3361, EC 4.2.1.17
   H2O + trans,cis-octadeca-2,11-dienoyl-CoA → (S)-3-hydroxy-11-cis-octadecenoyl-CoA  (peroxisome)
   Genes: HADHA and ECI2 and ECI1 and EHHADH

7. HMR_3362, EC 1.1.1.35, 1.1.1.211
   (S)-3-hydroxy-11-cis-octadecenoyl-CoA + NAD+ → 3-oxo-11-cis-octadecenoyl-CoA + H+ + NADH  (peroxisome)
   Genes: ACAA1 and ENSMMUG00000017685 and EHHADH

8. HMR_3363, EC 2.3.1.16
   3-oxo-11-cis-octadecenoyl-CoA + CoA → acetyl-CoA + palmitoleoyl-CoA  (peroxisome)
   Genes: ACAA1 and MYO5B

Genes: ACOX3, ACOX1, HADHA, ECI2, ECI1, EHHADH, ACAA1, ENSMMUG00000017685, MYO5B

Subsystem: Beta oxidation of unsaturated fatty acids (n-7) (peroxisomal)